Pentose phosphate pathway in unclassified Ruminococcus (metagenomic species pangenome msp_1985)
Subsystem of Gut microbiome atlas model msp_1985, a genome-scale metabolic model of unclassified Ruminococcus (metagenomic species pangenome msp_1985). It holds 10 reactions.
The model file names no subsystems; reactions are grouped by the subsystem or pathway that their identifiers have in BiGG, VMH, KEGG or MetaCyc, so a group may be only a fragment of its pathway.

reaction | equation | compartment | EC | gene rule | PMID
rxn00772: ATP:D-ribose 5-phosphotransferase | ATP + D-Ribose -> ADP + ribose-5-phosphate | cytosol | 2.7.1.15 | - | -
rxn00770: ATP:D-ribose-5-phosphate pyrophosphotransferase | ATP + ribose-5-phosphate -> AMP + PRPP | cytosol | 2.7.6.1 | - | -
rxn00777: D-Ribose-5-phosphate ketol-isomerase | ribose-5-phosphate <-> D-Ribulose5-phosphate | cytosol | 5.3.1.6 | - | -
rxn01116: D-Ribulose-5-phosphate 3-epimerase | D-Ribulose5-phosphate <-> D-Xylulose5-phosphate | cytosol | 5.1.3.1 | - | -
rxn00778: D-Ribose 1,5-phosphomutase | Ribose 1-phosphate <-> ribose-5-phosphate | cytosol | 5.4.2.2, 5.4.2.7 | - | -
rxn01108: beta-D-Glucose:NAD+ 1-oxoreductase | NAD + beta-D-Glucose <-> NADH + H+ + Gluconolactone | cytosol | 1.1.1.47 | - | -
rxn01109: beta-D-Glucose:NADP+ 1-oxoreductase | NADP + beta-D-Glucose <-> NADPH + H+ + Gluconolactone | cytosol | 1.1.1.47 | - | -
rxn01200: Sedoheptulose-7-phosphate:D-glyceraldehyde-3-phosphate | Glyceraldehyde3-phosphate + Sedoheptulose7-phosphate -> ribose-5-phosphate + D-Xylulose5-phosphate | cytosol | 2.2.1.1 | - | -
rxn01986: 2-Deoxy-D-ribose 1-phosphate 1,5-phosphomutase | deoxyribose-1-phosphate <-> deoxyribose-5-phosphate | cytosol | 5.4.2.7 | - | -
rxn08647: glycerate kinase | ATP + Glycerate -> ADP + 2-Phospho-D-glycerate | cytosol | 2.7.1.31 | - | -